Metabolic network rhea_PSEPK of Pseudomonas putida (strain ATCC 47054 / DSM 6125 / CFBP 8728 / NCIMB 11950 / KT2440): one group of reactions.

- succinate--CoA ligase (ADP-forming): succinyl-CoA + ADP + phosphate <=> CoA + ATP + succinate [generic compartment 1]. Genes: PP4186
- succinate--CoA ligase (GDP-forming): GDP + succinyl-CoA + phosphate <=> GTP + CoA + succinate [generic compartment 1]. Genes: PP4186
- acetate--CoA ligase: acetyl-CoA + diphosphate + AMP <=> CoA + ATP + acetate [generic compartment 1]. Genes: PP_4487 or PP_4702

Group: Ligases: forming carbon-sulfur bonds (EC 6.2)
